Organism: Sequoiadendron giganteum
Source: MapMan bin assignment (PLAZA 5.0)

Genes assigned to this bin (4):
SEGI_02834, SEGI_07914, SEGI_19304, SEGI_03705

MapMan bin: Protein homeostasis > ubiquitin-proteasome system > 26S proteasome > 19S regulatory particle > non-ATPase components > regulatory component RPN11
Identifier: 19.2.5.2.2.10
Parent bin: Protein homeostasis > ubiquitin-proteasome system > 26S proteasome > 19S regulatory particle > non-ATPase components
